Protein export - Xenorhabdus sp. TH1
KEGG pathway xet03060
Organism: Xenorhabdus sp. TH1 (Prokaryotes > Bacteria > Enterobacteria > Xenorhabdus)
Derived from the reference map by orthology, which does not show that the pathway is active here.
Only part of this genome's gene assignments is listed here.
Class: Genetic Information Processing > Folding, sorting and degradation

The protein export is the active transport of proteins from the cytoplasm to the exterior of the cell, or to the periplasmic compartment in Gram-negative bacteria. The sec dependent pathway is the general protein export system that transports newly synthesized proteins into or across the cell membrane. The translocation channel is formed from a conserved trimeric membrane protein complex, called the Sec61/SecY complex. The twin-arginine translocation (Tat) pathway is another protein transport system that transports folded proteins in bacteria, archaea, and chloroplasts. Many Tat systems comprise three functionally different membrane proteins, TatA, TatB, and TatC, but TatA and TatE seem to have overlapping functions, with TatA having by far the more important role.

Genes
* ffs (WDV74_13135): signal recognition particle 4.5S RNA [K01983]
* secB (WDV74_16235): preprotein translocase subunit SecB [K03071]
* secE (WDV74_01240): preprotein translocase subunit SecE [K03073]
* secF (WDV74_13370): preprotein translocase subunit SecF [K03074]
* secG (WDV74_14965): preprotein translocase subunit SecG [K03075]
* secY (WDV74_15700): preprotein translocase subunit SecY [K03076]
* lepB (WDV74_04615): signal peptidase I [K03100; EC 3.4.21.89]
* lepB (WDV74_17195): signal peptidase I [K03100; EC 3.4.21.89]
* lspA (WDV74_13825): signal peptidase II [K03101; EC 3.4.23.36]
* ffh (WDV74_11780): signal recognition particle subunit SRP54 [K03106; EC 3.6.5.4]
* ftsY (WDV74_01570): fused signal recognition particle receptor [K03110]
* tatA (WDV74_03095): sec-independent protein translocase protein TatA [K03116]
* tatB (WDV74_03100): sec-independent protein translocase protein TatB [K03117]
* tatC (WDV74_03105): sec-independent protein translocase protein TatC [K03118]
* yajC (WDV74_13380): preprotein translocase subunit YajC [K03210]
* yidC (WDV74_16585): YidC/Oxa1 family membrane protein insertase [K03217]
* secM (WDV74_03820): secretion monitor [K13301]
